Chloroalkane and chloroalkene degradation - Labilithrix luteola
KEGG pathway llu00625
Organism: Labilithrix luteola (Prokaryotes > Bacteria > Myxococcota > Labilithrix)
Derived from the reference map by orthology, which does not show that the pathway is active here.
Only part of this genome's gene assignments is listed here.
Class: Metabolism > Xenobiotics biodegradation and metabolism

## Reactions
- 1,2-Dichloroethane => 2-Chloroethanol. 1,2-Dichloroethane + H2O <=> 2-Chloroethanol + Hydrochloric acid (R05284, EC 3.8.1.5). Catalysed by haloalkane dehalogenase: AKJ09_00227, AKJ09_04913.
- Chloroacetaldehyde => Chloroacetic acid. Chloroacetaldehyde + NAD+ + H2O <=> Chloroacetic acid + NADH + H+ (R05286, EC 1.2.1.3). Catalysed by aldehyde dehydrogenase (NAD+): AKJ09_00486, AKJ09_08174.
- trans-1,3-Dichloropropene => trans-3-Chloro-2-propene-1-ol. trans-1,3-Dichloropropene + H2O <=> trans-3-Chloro-2-propene-1-ol + Hydrochloric acid (R05367, EC 3.8.1.5). Catalysed by haloalkane dehalogenase: AKJ09_00227, AKJ09_04913.
- trans-3-Chloro-2-propene-1-ol => trans-3-Chloroallyl aldehyde. trans-3-Chloro-2-propene-1-ol + NAD+ <=> trans-3-Chloroallyl aldehyde + NADH + H+ (R05233, EC 1.1.1.1). Catalysed by S-(hydroxymethyl)glutathione dehydrogenase / alcohol dehydrogenase: AKJ09_06134, AKJ09_10825; alcohol dehydrogenase, propanol-preferring: AKJ09_00487, AKJ09_00609, AKJ09_05284, AKJ09_06932.
- trans-3-Chloroallyl aldehyde => trans-3-Chloroacrylic acid. trans-3-Chloroallyl aldehyde + H2O <=> trans-3-Chloroacrylic acid + 2 H+ (R05237, EC 1.2.1.3). Catalysed by aldehyde dehydrogenase (NAD+): AKJ09_00486, AKJ09_08174.
- cis-1,3-Dichloropropene => cis-3-Chloro-2-propene-1-ol. cis-1,3-Dichloropropene + H2O <=> cis-3-Chloro-2-propene-1-ol + Hydrochloric acid (R05368, EC 3.8.1.5). Catalysed by haloalkane dehalogenase: AKJ09_00227, AKJ09_04913.
- cis-3-Chloro-2-propene-1-ol => cis-3-Chloroallyl aldehyde. cis-3-Chloro-2-propene-1-ol + NAD+ <=> cis-3-Chloroallyl aldehyde + NADH + H+ (R05234, EC 1.1.1.1). Catalysed by S-(hydroxymethyl)glutathione dehydrogenase / alcohol dehydrogenase: AKJ09_06134, AKJ09_10825; alcohol dehydrogenase, propanol-preferring: AKJ09_00487, AKJ09_00609, AKJ09_05284, AKJ09_06932.
- cis-3-Chloroallyl aldehyde => cis-3-Chloroacrylic acid. cis-3-Chloroallyl aldehyde + H2O <=> cis-3-Chloroacrylic acid + 2 H+ (R05238, EC 1.2.1.3). Catalysed by aldehyde dehydrogenase (NAD+): AKJ09_00486, AKJ09_08174.
